L-asparagine biosynthesis in Atta cephalotes

Class: Amino-acid biosynthesis. Proteins placed by automatic annotation (unreviewed entries).

Sub-pathway: L-asparagine from L-aspartate (L-Gln route)
Step 1 of 1: asparagine synthase (glutamine-hydrolyzing) (EC 6.3.5.4). Genes: 105621309 (A0A158NKV4)
  L-aspartate + L-glutamine + ATP + H2O = L-asparagine + L-glutamate + AMP + diphosphate + H(+) [RHEA:12228]
